Organism: Streptomyces netropsis. Proteins placed by automatic annotation (unreviewed entries).

Sub-pathway: UDP from UMP (UMPK route)
Step 1 of 1: UMP kinase (EC 2.7.4.22). Genes: pyrH (FHS38_006374, A0A7W7LHT2)
  UMP + ATP = UDP + ADP [RHEA:24400]

Sub-pathway: CTP from UDP
Step 2 of 2: CTP synthase (glutamine hydrolyzing) (EC 6.3.4.2). Genes: pyrG (FHS38_002708, A0A7W7LAL2)
  UTP + L-glutamine + ATP + H2O = CTP + L-glutamate + ADP + phosphate + 2 H(+) [RHEA:26426]
  L-glutamine + H2O = L-glutamate + NH4(+) [RHEA:15889]
  UTP + NH4(+) + ATP = CTP + ADP + phosphate + 2 H(+) [RHEA:16597]

Pathway: CTP biosynthesis via de novo pathway (pyrimidine metabolism) in Streptomyces netropsis.
